Novobiocin biosynthesis - Carboxydothermus hydrogenoformans
KEGG pathway chy00401
Organism: Carboxydothermus hydrogenoformans (Prokaryotes > Bacteria > Clostridia > Carboxydothermus)
The steps and any description are KEGG's general ones. This genome's genes are matched to them by orthology.
Class: Metabolism > Biosynthesis of other secondary metabolites

Reactions:
L-Tyrosine <=> 3-(4-Hydroxyphenyl)pyruvate. L-Tyrosine + 2-Oxoglutarate <=> 3-(4-Hydroxyphenyl)pyruvate + L-Glutamate (R00734, EC 2.6.1.1, 2.6.1.9). Catalysed by aspartate aminotransferase: aspC (CHY_1491); histidinol-phosphate aminotransferase: hisC1 (CHY_1086), hisC2 (CHY_1929).
Prephenate => 3-(4-Hydroxyphenyl)pyruvate. Prephenate + NAD+ <=> 3-(4-Hydroxyphenyl)pyruvate + CO2 + NADH + H+ (R01728, EC 1.3.1.12). Catalysed by prephenate dehydrogenase: tyrA (CHY_0474).

Compounds on the reference map, across all species:
L-Tyrosine; L-Proline; Prephenate; 3-(4-Hydroxyphenyl)pyruvate; Coumermycin A1; Novobiocin; Clorobiocin; 3-Dimethylallyl-4-hydroxyphenylpyruvate; 3-Dimethylallyl-4-hydroxymandelic acid; 3-Dimethylallyl-4-hydroxybenzoate; 3-Dimethylallyl-4-hydroxybenzaldehyde; 3-Dimethylallyl-beta-hydroxy-L-tyrosyl-[pcp]; L-Tyrosyl-[pcp]; beta-Hydroxy-L-tyrosyl-[pcp]; beta-Keto-L-tyrosyl-[pcp]; 2-Hydroxy-beta-keto-L-tyrosyl-[pcp]; 3-Amino-4,7-dihydroxycoumarin; 3-Amino-4,7-dihydroxy-8-chlorocoumarin; L-Prolyl-[pcp]; Chlorobiocic acid; Novclobiocin 105; Novclobiocin 104; Novobiocic acid; Demethyldecarbamoylnovobiocin; Decarbamoylnovobiocin; 3-Methylpyrrole-2,4-dicarboxylic acid; Coumermic acid; Coumermycin D; dTDP-5-dimethyl-L-lyxose; Pyrrole-2-carbonyl-[pcp]; 8-Demethylnovobiocic acid; 5-[[(4,7-Dihydroxy-2-oxo-2H-1-benzopyran-3-yl)amino]carbonyl]-4-methyl-1H-pyrrole-3-carboxylate

Drugs:
Coumermycin (USAN)

Related pathways:
Arginine and proline metabolism; Phenylalanine, tyrosine and tryptophan biosynthesis; Polyketide sugar unit biosynthesis
